UMP biosynthesis via de novo pathway in Sapajus apella

Class: Pyrimidine metabolism. Proteins placed by automatic annotation (unreviewed entries).

Sub-pathway: (S)-dihydroorotate from bicarbonate
Step 2 of 3: aspartate carbamoyltransferase (EC 2.1.3.2); carbamoyl-phosphate synthase (glutamine-hydrolyzing) (EC 6.3.5.5); dihydroorotase (EC 3.5.2.3); carbamoyl-phosphate synthase (ammonia) (EC 6.3.4.16); glutaminase (EC 3.5.1.2). Genes: CAD (A0A6J3JQI4)
  carbamoyl phosphate + L-aspartate = N-carbamoyl-L-aspartate + phosphate + H(+) [RHEA:20013]
  hydrogencarbonate + L-glutamine + 2 ATP + H2O = carbamoyl phosphate + L-glutamate + 2 ADP + phosphate + 2 H(+) [RHEA:18633]
  (S)-dihydroorotate + H2O = N-carbamoyl-L-aspartate + H(+) [RHEA:24296]
  hydrogencarbonate + NH4(+) + 2 ATP = carbamoyl phosphate + 2 ADP + phosphate + 2 H(+) [RHEA:18029]
  L-glutamine + H2O = L-glutamate + NH4(+) [RHEA:15889]

Sub-pathway: orotate from (S)-dihydroorotate (quinone route)
Step 1 of 1: dihydroorotate dehydrogenase (quinone) (EC 1.3.5.2). Genes: DHODH (A0A6J3ICH9)
  (S)-dihydroorotate + a quinone = orotate + a quinol [RHEA:30187]

Sub-pathway: UMP from orotate
Step 2 of 2: orotidine-5'-phosphate decarboxylase (EC 4.1.1.23); orotate phosphoribosyltransferase (EC 2.4.2.10). Genes: UMPS (A0A6J3H206)
  orotidine 5'-phosphate + H(+) = UMP + CO2 [RHEA:11596]
  orotidine 5'-phosphate + diphosphate = orotate + 5-phospho-alpha-D-ribose 1-diphosphate [RHEA:10380]

Not placed at a step:
Member: dihydropyrimidine dehydrogenase (NADP(+)) (EC 1.3.1.2). Genes: DPYD (A0A6J3FDY7)
  5,6-dihydrouracil + NADP(+) = uracil + NADPH + H(+) [RHEA:18093]
  5,6-dihydrothymine + NADP(+) = thymine + NADPH + H(+) [RHEA:58284]
